Organism: Salinimicrobium catena. Proteins placed by automatic annotation (unreviewed entries).

Sub-pathway: 7,8-dihydroneopterin triphosphate from GTP
Step 1 of 1: GTP cyclohydrolase I (EC 3.5.4.16). Genes: folE (SAMN04488034_104150, A0A1H5NG49)
  GTP + H2O = 7,8-dihydroneopterin 3'-triphosphate + formate + H(+) [RHEA:17473]

Pathway: 7,8-dihydroneopterin triphosphate biosynthesis (cofactor biosynthesis) in Salinimicrobium catena.
